Organism: Beta vulgaris subsp. vulgaris
Source: MapMan bin assignment (MapMan store resource 534)

Phosphodiesterase (1):
bv8_201170_iftm

Component peptidase (2):
bv4_093460_wfhh, bv4_090090_ixte

MapMan bin: DNA damage response > DNA-protein crosslink (DPC) repair
Identifier: 14.10
Parent bin: DNA damage response
Child terms with annotated genes: DNA damage response > DNA-protein crosslink (DPC) repair > tyrosyl-DNA phosphodiesterase (TDP1) (1); DNA damage response > DNA-protein crosslink (DPC) repair > protein component peptidase (WSS1a) (2)
